A KEGG organism pathway
Organism: Vibrio ostreae (Prokaryotes > Bacteria > other Gammaproteobacteria > Vibrio)
Genes are placed on KEGG's reference pathway by orthology. The organism may not use every step.
Only part of this genome's gene assignments is listed here.

Reactions
  Formaldehyde => Formate. Formaldehyde + NAD+ + H2O <=> Formate + NADH + H+ (R00604, EC 1.2.1.46). Catalysed by glutathione-independent formaldehyde dehydrogenase: fdhA (KNV97_12520).
  trans-3-Chloro-2-propene-1-ol => trans-3-Chloroallyl aldehyde. trans-3-Chloro-2-propene-1-ol + NAD+ <=> trans-3-Chloroallyl aldehyde + NADH + H+ (R05233, EC 1.1.1.1). Catalysed by S-(hydroxymethyl)glutathione dehydrogenase / alcohol dehydrogenase: KNV97_14680; acetaldehyde dehydrogenase / alcohol dehydrogenase: adhE (KNV97_07965); alcohol dehydrogenase: yiaY (KNV97_00500).
  cis-3-Chloro-2-propene-1-ol => cis-3-Chloroallyl aldehyde. cis-3-Chloro-2-propene-1-ol + NAD+ <=> cis-3-Chloroallyl aldehyde + NADH + H+ (R05234, EC 1.1.1.1). Catalysed by S-(hydroxymethyl)glutathione dehydrogenase / alcohol dehydrogenase: KNV97_14680; acetaldehyde dehydrogenase / alcohol dehydrogenase: adhE; alcohol dehydrogenase: yiaY.

This pathway is Chloroalkane and chloroalkene degradation - Vibrio ostreae.
KEGG pathway vos00625
Class: Metabolism > Xenobiotics biodegradation and metabolism
